Organism: Planomicrobium soli. Proteins placed by automatic annotation (unreviewed entries).

Sub-pathway: D-alanine from L-alanine
Step 1 of 1: alanine racemase (EC 5.1.1.1). Genes: B0H99_11555 (A0A2P8G4E0)
  L-alanine = D-alanine [RHEA:20249]

Pathway: D-alanine biosynthesis (amino-acid biosynthesis) in Planomicrobium soli.
